Organism: Picea abies

Inferred computationally, by protein orthology, from the curated rice pathway; names of forms and residue numbers follow that pathway's proteins.

Steps, following the curated links (steps without a link are placed after those that make their inputs):

Step 1: 4,4-dimethyl-5alpha-cholesta-8,24-dien-3-beta-ol+NAD(P)H+O2->4alpha-hydroxymethyl-4beta-methyl-5alpha-cholesta-8,24-dien-3beta-ol+NAD(P)++H2O
Reaction: 4,4-dimethyl-5alpha-cholesta-8,24-dien-3-beta-ol + NAD(P)H + O2 -> 4alpha-hydroxymethyl-4beta-methyl-5alpha-cholesta-8,24-dien-3beta-ol + NAD(P)+ + H2O
Takes place in: cytosol
Where:
  NAD(P)H = any of NADH, NADPH
  NAD(P)+ = any of NAD+, NADP+
Leads to: step 2

Step 2: 4alpha-hydroxymethyl-4beta-methyl-5alpha-cholesta-8,24-dien-3beta-ol+NAD(P)H+O2->4alpha-formyl-4beta-methyl-5alpha-cholesta-8,24-dien-3beta-ol+NAD(P)++H2O
Reaction: 4alpha-hydroxymethyl-4beta-methyl-5alpha-cholesta-8,24-dien-3beta-ol + O2 + NAD(P)H -> 4alpha-formyl-4beta-methyl-5alpha-cholesta-8,24-dien-3beta-ol + NAD(P)+ + 2 H2O
Takes place in: cytosol
Leads to: step 3

Step 3: 4alpha-formyl-4beta-methyl-5alpha-cholesta-8,24-dien-3beta-ol+NAD(P)H+O2->4alpha-carboxy-4beta-methyl-5alpha-cholesta-8,24-dien-3beta-ol+NAD(P)++H2O
Reaction: 4alpha-formyl-4beta-methyl-5alpha-cholesta-8,24-dien-3beta-ol + NAD(P)H + O2 -> 4alpha-carboxy-4beta-methyl-5alpha-cholesta-8,24-dien-3beta-ol + NAD(P)+ + H2O
Takes place in: cytosol
Catalysed by: MA_1617g0010, C-4 methylsterol oxidase activity (EC 1.14.18.9)

Step 4: 4-alpha-methyl zymosterol+NAD(P)H+O2->4alpha-hydroxymethyl-5alpha-cholesta-8,24-dien-3beta-ol+NAD(P)++H2O
Reaction: 4-alpha-methyl zymosterol + NAD(P)H + O2 -> 4alpha-hydroxymethyl-5alpha-cholesta-8,24-dien-3beta-ol + NAD(P)+ + H2O
Takes place in: cytosol
Leads to: step 5

Step 5: 4alpha-hydroxymethyl-5alpha-cholesta-8,24-dien-3beta-ol+NAD(P)H+O2->4alpha-formyl-5alpha-cholesta-8,24-dien-3beta-ol+NAD(P)++H2O
Reaction: 4alpha-hydroxymethyl-5alpha-cholesta-8,24-dien-3beta-ol + NAD(P)H + O2 -> 4alpha-formyl-5alpha-cholesta-8,24-dien-3beta-ol + NAD(P)+ + 2 H2O
Takes place in: cytosol
Leads to: step 6

Step 6: 4alpha-formyl-5alpha-cholesta-8,24-dien-3beta-ol+NAD(P)H+O2->4alpha-carboxy-5alpha-cholesta-8,24-dien-3beta-ol+NAD(P)++H2O
Reaction: 4alpha-formyl-5alpha-cholesta-8,24-dien-3beta-ol + NAD(P)H + O2 -> 4alpha-carboxy-5alpha-cholesta-8,24-dien-3beta-ol + NAD(P)+ + H2O
Takes place in: cytosol

Step 7: Farnesyl-diphosphate farnesyltransferase
Reaction: FAPP -> PPi + PSQPP
Takes place in: cytosol
Catalysed by: MA_124020g0010, obsolete farnesyl-diphosphate farnesyltransferase activity (EC 2.5.1.21)
Where:
  FAPP = 2-trans,6-trans-farnesyl diphosphate(3-)
  PSQPP = presqualene diphosphate
Leads to: step 8

Step 8: presqualene diphosphate+NAD(P)H->squalene+NAD(P)++diphosphate
Reaction: PSQPP + NAD(P)H -> SQNE + NAD(P)+ + PPi
Takes place in: cytosol
Catalysed by: MA_124020g0010, obsolete farnesyl-diphosphate farnesyltransferase activity (EC 2.5.1.21)
Where:
  SQNE = squalene

Step 9: zymosterol->5alpha-cholesta-7,24-dien-3beta-ol
Reaction: ZSOL -> 5alpha-cholesta-7,24-dien-3beta-ol
Takes place in: cytosol
Catalysed by: MA_2850g0020, cholestenol delta-isomerase activity (EC 5.3.3.5)
Where:
  ZSOL = zymosterol

Members (3): MA_124020g0010, MA_1617g0010, MA_2850g0020

These steps make up the pathway: Cholesterol biosynthesis I
Plant Reactome R-PAB-1119559; GO: obsolete cholesterol biosynthetic process via lathosterol (GO:0033490)

Part of: Fatty acid and lipid metabolism